EMBL GEMs Pantoea ananatis LMG 20103: Glycine, serine, alanine, and threonine metabolism
Organism: Pantoea ananatis LMG 20103
3 reactions and 3 genes.
The model file names no subsystems; reactions are grouped by the subsystem or pathway that their identifiers have in BiGG, VMH, KEGG or MetaCyc, so a group may be only a fragment of its pathway.

reaction | equation | compartment | EC | gene rule | PMID
Glycine C acetyltransferase  irreversible | L-2-Amino-3-oxobutanoate + CoA → Acetyl-CoA + Glycine | cytosol | 2.3.1.37 | WP_014594894.1 | -
L-allo-Threonine Aldolase | L-Allo-threonine → Acetaldehyde + Glycine | cytosol | 4.1.2.5 | WP_013025216.1 or WP_015699732.1 | -
Threonine aldolase | L-Threonine → Acetaldehyde + Glycine | cytosol | 4.1.2.5 | WP_013025216.1 or WP_015699732.1 | -

Genes: WP_014594894.1, WP_013025216.1, WP_015699732.1